Estrogen signaling pathway - Equus asinus (ass)
KEGG pathway eai04915
Organism: Equus asinus (ass) (Eukaryotes > Animals > Mammals > Perissodactyla)
Projected from a reference pathway through KEGG orthologs, so not all of it need apply to this organism.
Class: Organismal Systems > Endocrine system

Interactions and regulation (reference wiring, genes placed by orthology)
Estradiol-17beta binds ESR1/ESR2.
Estradiol-17beta activates GPER1.
GPER1 activates GNAS/106825115 [GNAS].
GNAS/106825115 [GNAS] activates SRC and ADCY1 group (ADCY1, ADCY2, ADCY3, ADCY4, ADCY5, ADCY6, ADCY7, ADCY8, ADCY9).
SRC activates MMP2/MMP9.
MMP2/MMP9 activates HBEGF.
HBEGF activates HBEGF.
HBEGF activates EGFR.
EGFR activates SHC1 group (SHC1, SHC2, SHC3, SHC4) and PIK3CA group (PIK3CA, PIK3CD, PIK3CB, PIK3R3, PIK3R2, PIK3R1).
SHC1 group activates GRB2.
GRB2 activates SOS1/SOS2.
SOS1/SOS2 activates HRAS group (HRAS, KRAS, NRAS, 106829397 [KRAS]).
HRAS group activates RAF1/106830991 [RAF1].
RAF1/106830991 [RAF1] activates MAP2K1/MAP2K2.
MAP2K1/MAP2K2 activates MAPK3/MAPK1.
MAPK3/MAPK1 activates ESR1/ESR2 and CREB1 group (CREB1, ATF2, ATF4, CREB3L2, CREB3L3, CREB3L1, CREB3L4, CREB3, CREB5, ATF6B) by phosphorylation.
ESR1/ESR2 binds FOS/JUN/SP1.
PIK3CA group indirectly activates AKT3/AKT1/AKT2.
ADCY1 group activates 3',5'-Cyclic AMP.
3',5'-Cyclic AMP activates PRKACB/PRKACA.
PRKACB/PRKACA inhibits RAF1/106830991 [RAF1].
The complex of NCOA1/NCOA2/NCOA3 + ESR1/ESR2 induces expression of BCL2, EBAG9, KRT9 group (KRT9, KRT14, KRT15, KRT16, KRT35, KRT19, KRT32, KRT17, KRT10, KRT12, KRT23, KRT20, KRT24, KRT26, KRT27, KRT25, KRT39, KRT40, KRT18, 106826295 [KRT1], 106826299 [KRT1], 106826300 [KRT1], 106826303 [KRT1], 106826304 [KRT1], 106826308 [KRT1], 106826309 [KRT1]), CTSD, TFF1, PGR and GREB1.
The complex of NCOA1/NCOA2/NCOA3 + ESR1/ESR2 induces expression of TFF1, PGR, TGFA and RARA.
POMC activates OPRM1.
OPRM1 activates GNAI3 group (GNAI3, GNAI2, GNAI1, GNAO1).
GNAI3 group activates KCNJ3 group (KCNJ3, KCNJ6, KCNJ9, KCNJ5).
4-Aminobutanoate activates GABBR2/GABBR1.
GABBR2/GABBR1 activates GNAI3 group.
GRM1 activates GNAQ.
GNAQ activates PLCB4 group (PLCB4, PLCB1, PLCB3, PLCB2).
PLCB4 group activates Diacylglycerol and D-myo-Inositol 1,4,5-trisphosphate.
D-myo-Inositol 1,4,5-trisphosphate activates ITPR1/ITPR2/ITPR3.
Diacylglycerol activates PRKCD.
PRKCD activates ADCY1 group.
PRKACB/PRKACA inhibits KCNJ3 group.
PRKACB/PRKACA activates CREB1 group by phosphorylation.
Calcium cation activates CALM1 group (CALM1, CALM2, CALML5, CALML3, CALM3, CALML6, CALML4).
CALM1 group activates NOS3.
NOS3 activates Nitric oxide.
Nitric oxide activates CREB1 group.
Estradiol-17beta activates ESR1/ESR2.
ESR1/ESR2 activates SRC.
SRC activates PIK3CA group and HRAS group.
AKT3/AKT1/AKT2 activates NOS3.

Genes
PIK3CA (106829313): phosphatidylinositol 4,5-bisphosphate 3-kinase catalytic subunit alpha isoform isoform X1 [K00922; EC 2.7.1.153]
PIK3CD (106836695): phosphatidylinositol 4,5-bisphosphate 3-kinase catalytic subunit delta isoform isoform X1 [K00922; EC 2.7.1.153]
PIK3CB (106838100): phosphatidylinositol 4,5-bisphosphate 3-kinase catalytic subunit beta isoform [K00922; EC 2.7.1.153]
CTSD (106824102): cathepsin D [K01379; EC 3.4.23.5]
MMP2 (106822484): 72 kDa type IV collagenase [K01398; EC 3.4.24.24]
MMP9 (106843045): matrix metalloproteinase-9 isoform X1 [K01403; EC 3.4.24.35]
BCL2 (106832883): apoptosis regulator Bcl-2 [K02161]
CALM1 (106825365): calmodulin-1 [K02183]
CALM2 (106826025): calmodulin-2 [K02183]
CALML5 (106833785): calmodulin-like protein 5 [K02183]
CALML3 (106833786): calmodulin-like protein 3 [K02183]
CALM3 (106845168): calmodulin-3 [K02183]
CALML6 (106845190): LOW QUALITY PROTEIN: calmodulin-like protein 6 [K02183]
CALML4 (106847177): calmodulin-like protein 4 isoform X2 [K02183]
PIK3R3 (106822593): phosphoinositide-3-kinase regulatory subunit alpha/beta/delta [K02649]
PIK3R2 (106824993): LOW QUALITY PROTEIN: phosphatidylinositol 3-kinase regulatory subunit beta [K02649]
PIK3R1 (106840141): phosphatidylinositol 3-kinase regulatory subunit alpha isoform X2 [K02649]
HRAS (106824973): GTPase HRas isoform X1 [K02833]
SOS1 (106825844): son of sevenless homolog 1 isoform X1 [K03099]
SOS2 (106839506): son of sevenless homolog 2 isoform X1 [K03099]
HSPA1B (106822285): heat shock 70 kDa protein 1 [K03283]
106825061: heat shock 70 kDa protein 1-like [K03283]
HSPA6 (106831112): heat shock 70 kDa protein 6 [K03283]
HSPA8 (106832775): heat shock cognate 71 kDa protein [K03283]
123282797: LOW QUALITY PROTEIN: heat shock 70 kDa protein 1-like [K03283]
123288213: LOW QUALITY PROTEIN: heat shock 70 kDa protein 1-like [K03283]
HSP90AB1 (106828754): heat shock protein HSP 90-beta [K04079]
HSP90AA1 (106839639): heat shock protein HSP 90-alpha [K04079]
OPRM1 (106823281): mu-type opioid receptor [K04215]
GPER1 (106834760): G-protein coupled estrogen receptor 1 [K04246]
PRKACB (106824036): cAMP-dependent protein kinase catalytic subunit beta isoform X1 [K04345; EC 2.7.11.11]
PRKACA (106844316): cAMP-dependent protein kinase catalytic subunit alpha isoform X1 [K04345; EC 2.7.11.11]
EGFR (106824133): epidermal growth factor receptor isoform X1 [K04361; EC 2.7.10.1]
GRB2 (106830292): growth factor receptor-bound protein 2 isoform X1 [K04364]
RAF1 (106829345): RAF proto-oncogene serine/threonine-protein kinase isoform X1 [K04366; EC 2.7.11.1]
106830991: LOW QUALITY PROTEIN: RAF proto-oncogene serine/threonine-protein kinase-like [K04366; EC 2.7.11.1]
MAP2K1 (106840602): dual specificity mitogen-activated protein kinase kinase 1 isoform X1 [K04368; EC 2.7.12.2]
MAP2K2 (106832322): dual specificity mitogen-activated protein kinase kinase 2 [K04369; EC 2.7.12.2]
MAPK3 (106845632): mitogen-activated protein kinase 3 [K04371; EC 2.7.11.24]
MAPK1 (106848262): mitogen-activated protein kinase 1 [K04371; EC 2.7.11.24]
ATF4 (106842437): cyclic AMP-dependent transcription factor ATF-4 [K04374]
FOS (106827712): proto-oncogene c-Fos [K04379]
JUN (106833477): LOW QUALITY PROTEIN: transcription factor AP-1 [K04448]
ATF2 (106837905): cyclic AMP-dependent transcription factor ATF-2 isoform X2 [K04450]
AKT3 (106835457): RAC-gamma serine/threonine-protein kinase isoform X1 [K04456; EC 2.7.11.1]
AKT1 (106839597): RAC-alpha serine/threonine-protein kinase [K04456; EC 2.7.11.1]
AKT2 (106843289): RAC-beta serine/threonine-protein kinase [K04456; EC 2.7.11.1]
GNAO1 (106822188): guanine nucleotide-binding protein G(o) subunit alpha isoform X1 [K04534]
GRM1 (106837226): metabotropic glutamate receptor 1 isoform X1 [K04603]
GABBR2 (106842918): gamma-aminobutyric acid type B receptor subunit 2 [K04615]
GABBR1 (106843533): gamma-aminobutyric acid type B receptor subunit 1 isoform X1 [K04615]
GNAI3 (106827362): guanine nucleotide-binding protein G(i) subunit alpha-3 [K04630]
GNAI2 (106830727): guanine nucleotide-binding protein G(i) subunit alpha-2 isoform X2 [K04630]
GNAI1 (106833450): guanine nucleotide-binding protein G(i) subunit alpha-1 isoform X1 [K04630]
GNAS (106825087): guanine nucleotide-binding protein G(s) subunit alpha isoform X1 [K04632]
106825115: neuroendocrine secretory protein 55 [K04632]
GNAQ (106825688): guanine nucleotide-binding protein G(q) subunit alpha [K04634]
SP1 (106835289): transcription factor Sp1 isoform X1 [K04684]
ITPR1 (106848450): inositol 1,4,5-trisphosphate receptor type 1 isoform X1 [K04958]
ITPR2 (106834887): inositol 1,4,5-trisphosphate receptor type 2 [K04959]
ITPR3 (106834634): inositol 1,4,5-trisphosphate receptor type 3 isoform X1 [K04960]
KCNJ3 (106824778): G protein-activated inward rectifier potassium channel 1 isoform X1 [K04997]
KCNJ5 (106845695): G protein-activated inward rectifier potassium channel 4 [K04999]
KCNJ6 (106844532): G protein-activated inward rectifier potassium channel 2 [K05000]
KCNJ9 (106835808): G protein-activated inward rectifier potassium channel 3 isoform X3 [K05002]
POMC (106841107): pro-opiomelanocortin [K05228]
SRC (106835088): proto-oncogene tyrosine-protein kinase Src [K05704; EC 2.7.10.2]
PLCB4 (106823182): 1-phosphatidylinositol 4,5-bisphosphate phosphodiesterase beta-4 [K05858; EC 3.1.4.11]
PLCB1 (106823191): 1-phosphatidylinositol 4,5-bisphosphate phosphodiesterase beta-1 isoform X1 [K05858; EC 3.1.4.11]
PLCB3 (106833627): LOW QUALITY PROTEIN: 1-phosphatidylinositol 4,5-bisphosphate phosphodiesterase beta-3 [K05858; EC 3.1.4.11]
PLCB2 (106835172): 1-phosphatidylinositol 4,5-bisphosphate phosphodiesterase beta-2 isoform X1 [K05858; EC 3.1.4.11]
CREB1 (106828159): cyclic AMP-responsive element-binding protein 1 isoform X1 [K05870]
PRKCD (106822994): protein kinase C delta type isoform X1 [K06068; EC 2.7.11.13]
SHC1 (106828516): SHC-transforming protein 1 isoform X3 [K06279]
KRT9 (106826266): LOW QUALITY PROTEIN: keratin, type I cytoskeletal 9 [K07604]
KRT14 (106826291): keratin, type I cytoskeletal 14 [K07604]
KRT15 (106826292): keratin, type I cytoskeletal 15 [K07604]
KRT16 (106826293): keratin, type I cytoskeletal 16 [K07604]
106826295: LOW QUALITY PROTEIN: keratin, type I cuticular Ha8-like [K07604]
KRT35 (106826296): keratin, type I cuticular Ha5 isoform X2 [K07604]
KRT19 (106826298): keratin, type I cytoskeletal 19 [K07604]
106826299: keratin, type I cytoskeletal 42 isoform X2 [K07604]
106826300: keratin, type I cytoskeletal 13 [K07604]
KRT32 (106826301): keratin, type I cuticular Ha2 isoform X1 [K07604]
KRT17 (106826302): keratin, type I cytoskeletal 17 [K07604]
106826303: keratin, type I cuticular Ha1 [K07604]
106826304: keratin, type I cuticular Ha3-I [K07604]
106826308: keratin, type I cuticular Ha3-I-like [K07604]
106826309: LOW QUALITY PROTEIN: keratin, type I cuticular Ha7-like [K07604]
KRT10 (106826315): keratin, type I cytoskeletal 10 isoform X1 [K07604]
KRT12 (106826317): keratin, type I cytoskeletal 12 [K07604]
KRT23 (106826318): keratin, type I cytoskeletal 23 [K07604]
KRT20 (106826319): keratin, type I cytoskeletal 20 [K07604]
KRT24 (106826511): keratin, type I cytoskeletal 24 [K07604]
KRT26 (106826512): keratin, type I cytoskeletal 26 [K07604]
KRT27 (106826514): keratin, type I cytoskeletal 27 [K07604]
KRT25 (106826515): keratin, type I cytoskeletal 25 [K07604]
KRT39 (106826543): keratin, type I cytoskeletal 39 [K07604]
KRT40 (106826556): LOW QUALITY PROTEIN: keratin, type I cytoskeletal 40 [K07604]
KRT18 (106835270): LOW QUALITY PROTEIN: keratin, type I cytoskeletal 18 [K07604]
KRAS (106825548): GTPase KRas isoform X2 [K07827]
106829397: GTPase KRas [K07827]
NRAS (106835678): GTPase NRas [K07828]
ADCY1 (106822932): adenylate cyclase type 1 isoform X1 [K08041; EC 4.6.1.1]
ADCY2 (106823001): adenylate cyclase type 2 isoform X1 [K08042; EC 4.6.1.1]
ADCY3 (106841140): adenylate cyclase type 3 isoform X1 [K08043; EC 4.6.1.1]
ADCY4 (106848607): adenylate cyclase type 4 isoform X1 [K08044; EC 4.6.1.1]
ADCY5 (106823728): LOW QUALITY PROTEIN: adenylate cyclase type 5 [K08045; EC 4.6.1.1]
ADCY6 (106836825): adenylate cyclase type 6 isoform X1 [K08046; EC 4.6.1.1]
ADCY7 (106824126): adenylate cyclase type 7 isoform X1 [K08047; EC 4.6.1.1]
ADCY8 (106824833): adenylate cyclase type 8 isoform X1 [K08048; EC 4.6.1.1]
ADCY9 (106826021): adenylate cyclase type 9 [K08049; EC 4.6.1.1]
HBEGF (106823779): heparin-binding EGF-like growth factor [K08523]
RARA (106826262): retinoic acid receptor alpha isoform X3 [K08527]
ESR1 (106822682): estrogen receptor isoform X1 [K08550]
ESR2 (106839153): estrogen receptor beta [K08551]
PGR (106831968): progesterone receptor isoform X1 [K08556]
TGFA (106828311): protransforming growth factor alpha isoform X1 [K08774]
CREB5 (106831046): cyclic AMP-responsive element-binding protein 5 isoform X1 [K09047]
CREB3L2 (106829982): cyclic AMP-responsive element-binding protein 3-like protein 2 isoform X1 [K09048]
CREB3L3 (106832323): LOW QUALITY PROTEIN: cyclic AMP-responsive element-binding protein 3-like protein 3 [K09048]
CREB3L1 (106843990): cyclic AMP-responsive element-binding protein 3-like protein 1 [K09048]
CREB3L4 (106846249): cyclic AMP-responsive element-binding protein 3-like protein 4 isoform X2 [K09048]
CREB3 (106846981): LOW QUALITY PROTEIN: cyclic AMP-responsive element-binding protein 3 [K09048]
ATF6B (106831009): cyclic AMP-dependent transcription factor ATF-6 beta isoform X1 [K09049]
NCOA1 (106841182): nuclear receptor coactivator 1 isoform X1 [K09101; EC 2.3.1.48]
HSP90B1 (106846786): endoplasmin [K09487]
FKBP5 (106824530): peptidyl-prolyl cis-trans isomerase FKBP5 [K09571; EC 5.2.1.8]
FKBP4 (106831516): peptidyl-prolyl cis-trans isomerase FKBP4 [K09571; EC 5.2.1.8]
NCOA2 (106844927): nuclear receptor coactivator 2 [K11255]
NCOA3 (106847617): nuclear receptor coactivator 3 isoform X1 [K11256; EC 2.3.1.48]
NOS3 (106823361): nitric oxide synthase, endothelial isoform X2 [K13242; EC 1.14.13.39]
SHC2 (106834253): LOW QUALITY PROTEIN: SHC-transforming protein 2 [K17447]
SHC3 (106841633): LOW QUALITY PROTEIN: SHC-transforming protein 3 [K17448]
SHC4 (106838625): SHC-transforming protein 4 [K17449]
EBAG9 (106830437): estrogen receptor-binding fragment-associated gene 9 protein [K22455]
TFF1 (106829956): trefoil factor 1 [K22456]
GREB1 (106846037): growth regulating estrogen receptor binding 1 [K27477]
